Organism: Rattus norvegicus (translated from human by orthology)
Modification: phosphorylation
Evidence: text mining, prediction, high-throughput screens or automatic expansion of pathway diagrams; not curated as such by hand; the effect may be indirect

Proteins and sites reported downstream:
Stat1: Tyr701 [Sparser; PMID 22306001]; Ser727 [RLIMS-P; PMID 22435755]

Upstream protein: A6KRA3